Organism: Arabidopsis thaliana
Source: MapMan bin assignment (Mercator4 X4, Ensembl Plants 39)

Genes assigned to this bin (1):
- AT3G12370 (Ribosomal protein L10 family protein)

MapMan bin: Protein biosynthesis > organelle translation machineries > mitochondrial ribosome > large subunit proteome > mtRPL10 | psRPL10 component
Identifier: 17.6.1.1.10
Parent bin: Protein biosynthesis > organelle translation machineries > mitochondrial ribosome > large subunit proteome
